A KEGG organism pathway
Organism: Rubrobacter marinus (Prokaryotes > Bacteria > Actinomycetota > Rubrobacter)
Genes are placed on KEGG's reference pathway by orthology. The organism may not use every step.

Reactions
- UDP-glucose => UDP-glucuronate. UDP-glucose + H2O + 2 NAD+ <=> UDP-glucuronate + 2 NADH + 2 H+ (R00286, EC 1.1.1.22). Catalysed by UDPglucose 6-dehydrogenase: GBA65_18905.
- D-glycero-beta-D-manno-Heptose 7-phosphate => D-glycero-beta-D-manno-Heptose 1,7-bisphosphate. ATP + D-glycero-beta-D-manno-Heptose 7-phosphate <=> ADP + D-glycero-beta-D-manno-Heptose 1,7-bisphosphate (R05646, EC 2.7.1.167). Catalysed by D-beta-D-heptose 7-phosphate kinase / D-beta-D-heptose 1-phosphate adenosyltransferase: GBA65_19700; D-glycero-beta-D-manno-heptose-7-phosphate kinase: GBA65_11775.
- D-glycero-beta-D-manno-Heptose 1-phosphate => ADP-D-glycero-beta-D-manno-heptose. ATP + D-glycero-beta-D-manno-Heptose 1-phosphate <=> Diphosphate + ADP-D-glycero-beta-D-manno-heptose (R05644, EC 2.7.7.70). Catalysed by D-beta-D-heptose 7-phosphate kinase / D-beta-D-heptose 1-phosphate adenosyltransferase: GBA65_19700; D-glycero-beta-D-manno-heptose 1-phosphate adenylyltransferase: rfaE2 (GBA65_13850).
- UDP-N-acetyl-alpha-D-glucosamine <=> UDP-N-acetyl-D-mannosamine (R00420, EC 5.1.3.14). Catalysed by UDP-N-acetylglucosamine 2-epimerase (non-hydrolysing): GBA65_03345, GBA65_20775.
- D-Mannose 1-phosphate <=> GDP-mannose. GTP + D-Mannose 1-phosphate <=> Diphosphate + GDP-mannose (R00885, EC 2.7.7.13). Catalysed by mannose-1-phosphate guanylyltransferase: GBA65_09575; mannose-1-phosphate guanylyltransferase / phosphomannomutase: GBA65_10650.
- N-Acetyl-alpha-D-glucosamine 1-phosphate => UDP-N-acetyl-alpha-D-glucosamine. UTP + N-Acetyl-alpha-D-glucosamine 1-phosphate <=> Diphosphate + UDP-N-acetyl-alpha-D-glucosamine (R00416, EC 2.7.7.23). Catalysed by bifunctional UDP-N-acetylglucosamine pyrophosphorylase / glucosamine-1-phosphate N-acetyltransferase: glmU (GBA65_13770).

This pathway is O-Antigen nucleotide sugar biosynthesis - Rubrobacter marinus.
KEGG pathway rmar00541
Class: Metabolism > Glycan biosynthesis and metabolism
